Vitamin B12 metabolism in Prevotella conceptionensis 9403948
Subsystem of AGORA2 Prevotella conceptionensis 9403948, a genome-scale metabolic model of Prevotella conceptionensis 9403948, version 2.01. It holds 8 reactions and 9 genes.
Reactions are grouped by the subsystem they have in other AGORA2 strains.

reaction | equation | compartment | EC | gene rule | PMID
CBIAT: Cobinamide adenyltransferase | ATP + Cobinamide + H+ <=> Adenosyl cobinamide + triphosphate(5-) | cytoplasm | 2.5.1.17 | g.25401.CDS.3732 | -
ADOCBIK: Adenosyl cobinamide kinase | Adenosyl cobinamide + ATP => Adenosyl cobinamide phosphate + ADP + H+ | cytoplasm | 2.7.1.156 | g.25401.CDS.2874 | -
ACBIPGT: Adenosyl cobinamide phosphate guanyltransferase | Adenosyl cobinamide phosphate + GTP + H+ => Adenosine-GDP-cobinamide + Diphosphate | cytoplasm | 2.7.1.156 | 1197728.3.2672_35.peg | -
ADOCBLS: Adenosylcobalamin 5-phosphate synthase | Adenosine-GDP-cobinamide + N1-(alpha-D-ribosyl)-5,6-dimethylbenzimidazole => Adenosylcobalamin + GMP + H+ | cytoplasm | 3.1.3.73 | 1197728.3.2675_38.peg or 1197728.3.2676_38.peg | -
ADOCBIK2: Adenosyl cobinamide kinase (GTP) | Adenosyl cobinamide + GTP => Adenosyl cobinamide phosphate + GDP + H+ | cytoplasm | 2.7.1.156 | g.25401.CDS.2874 | -
CPPPGO2: Oxygen Independent coproporphyrinogen-III oxidase | 2 S-Adenosyl-L-methionine + Coproporphyrinogen III => 2 CO2 + 2 5-Deoxyadenosine + 2 L-methionine + Protoporphyrinogen IX | cytoplasm | 1.3.99.22 | g.25401.CDS.405 or g.25401.CDS.227 | -
CYRDAAT: cob(I)yrinic acid a,c-diamide adenosyltransferase | ATP + Cob(I)yrinate a,c diamide + H+ => Adenosyl cobyrinate diamide + triphosphate(5-) | cytoplasm | 2.5.1.17 | 1197728.3.3099_31.peg | -
RZ5PP: alpha-ribazole 5-phosphate phosphatase | N1-(5-Phospho-alpha-D-ribosyl)-5,6-dimethylbenzimidazole + H2O => phosphate + N1-(alpha-D-ribosyl)-5,6-dimethylbenzimidazole | cytoplasm | 3.1.3.- | g.25401.CDS.2540 | -

Genes: 1197728.3.2672_35.peg, g.25401.CDS.2874, 1197728.3.2675_38.peg, 1197728.3.2676_38.peg, g.25401.CDS.3732, g.25401.CDS.405, g.25401.CDS.227, 1197728.3.3099_31.peg, g.25401.CDS.2540